BCL2L10: predicted functional interactions
Reactome functional interaction network. Organism: Homo sapiens.

- BCL2L10 has a predicted functional interaction (classifier score) with BAK1 (0.90), BMF (0.94).